Organism: Catenovulum maritimum. Proteins placed by automatic annotation (unreviewed entries).

Member: galactokinase (EC 2.7.1.6). Genes: galK (XM47_04105, A0A0J8GUI8)
  alpha-D-galactose + ATP = alpha-D-galactose 1-phosphate + ADP + H(+) [RHEA:13553]
Member: UDP-glucose--hexose-1-phosphate uridylyltransferase (EC 2.7.7.12). Genes: XM47_04110 (A0A0J8H073)
  alpha-D-galactose 1-phosphate + UDP-alpha-D-glucose = alpha-D-glucose 1-phosphate + UDP-alpha-D-galactose [RHEA:13989]
Member: UDP-glucose 4-epimerase (EC 5.1.3.2). Genes: XM47_15070 (A0A0J8GSP7), XM47_04100 (A0A0J8JP41)
  UDP-alpha-D-glucose = UDP-alpha-D-galactose [RHEA:22168]

Pathway: galactose metabolism (carbohydrate metabolism) in Catenovulum maritimum.
